Pathway: Methane metabolism - Borrelia turcica
KEGG pathway btur00680
Organism: Borrelia turcica (Prokaryotes > Bacteria > Spirochaetota > Borrelia)
Derived from the reference map by orthology, which does not show that the pathway is active here.
Class: Metabolism > Energy metabolism

Formaldehyde assimilation, ribulose monophosphate pathway (module M00345, partly present):
1) D-Ribulose 5-phosphate + Formaldehyde => D-arabino-Hex-3-ulose 6-phosphate. Reaction R05338. No gene is listed for this step.
2) D-arabino-Hex-3-ulose 6-phosphate => D-Fructose 6-phosphate. Reaction R05339. No gene is listed for this step.
3) D-Fructose 6-phosphate => D-Fructose 1,6-bisphosphate. ATP + D-Fructose 6-phosphate <=> ADP + D-Fructose 1,6-bisphosphate (R00756, EC 2.7.1.11). Catalysed by 6-phosphofructokinase 1: DB313_03805.
4) D-Fructose 1,6-bisphosphate <=> D-Glyceraldehyde 3-phosphate. D-Fructose 1,6-bisphosphate <=> Glycerone phosphate + D-Glyceraldehyde 3-phosphate (R01068, EC 4.1.2.13). Catalysed by fructose-bisphosphate aldolase, class II: fbaA (DB313_02315).

Further reactions:
Glycine => L-Serine. 5,10-Methylenetetrahydrofolate + Glycine + H2O <=> Tetrahydrofolate + L-Serine (R00945, EC 2.1.2.1). Catalysed by glycine hydroxymethyltransferase: glyA (DB313_03135).
2-Phospho-D-glycerate <=> Phosphoenolpyruvate. 2-Phospho-D-glycerate <=> Phosphoenolpyruvate + H2O (R00658, EC 4.2.1.11). Catalysed by enolase 1/2/3: eno (DB313_01730).
Acetate <=> Acetyl phosphate. ATP + Acetate <=> ADP + Acetyl phosphate (R00315, EC 2.7.2.1). Catalysed by acetate kinase: DB313_03260.
Acetyl phosphate <=> Acetyl-CoA. Acetyl-CoA + Orthophosphate <=> CoA + Acetyl phosphate (R00230, EC 2.3.1.8). Catalysed by phosphate acetyltransferase: pta (DB313_03075).
L-Serine => 5,10-Methylenetetrahydromethanopterin. L-Serine + 5,6,7,8-Tetrahydromethanopterin <=> 5,10-Methylenetetrahydromethanopterin + Glycine + H2O (R09099, EC 2.1.2.1). Catalysed by glycine hydroxymethyltransferase: glyA.
2-Phospho-D-glycerate <=> 3-Phospho-D-glycerate (R01518, EC 5.4.2.11). Catalysed by 2,3-bisphosphoglycerate-dependent phosphoglycerate mutase: DB313_03445.
